MapMan bin: RNA processing > pre-mRNA splicing > U2-type-intron-specific major spliceosome > U4/U6 U5 small nuclear ribonucleoprotein particle (snRNP) > protein factor (snRNP27)
Species: Durio zibethinus
Database: MapMan bin assignment (PLAZA 5.0)
Identifier: 16.2.1.5.1
Parent bin: RNA processing > pre-mRNA splicing > U2-type-intron-specific major spliceosome > U4/U6 U5 small nuclear ribonucleoprotein particle (snRNP)

Genes assigned to this bin (1):
- Duzib168G1965
